Amino acid biosynthesis

Organism: Quercus suber
Source: Plant Reactome R-QSU-5655122; GO: amino acid biosynthetic process (GO:0008652)

Inferred computationally, by protein orthology, from the curated rice pathway; names of forms and residue numbers follow that pathway's proteins.

Parent pathway: Amino acid metabolism
Contains the pathways:
- Alanine biosynthesis III
- Beta-alanine biosynthesis I
- Beta-alanine biosynthesis II
- Beta-alanine biosynthesis III
- Arginine biosynthesis
- Arginine biosynthesis II (acetyl cycle)
- Arginine degradation
- Asparagine biosynthesis
- Asparagine biosynthesis III
- Aspartate biosynthesis I
- Canavanine biosynthesis
- Citrulline biosynthesis
- Cysteine biosynthesis I
- Glutamate biosynthesis I
- Glutamate biosynthesis IV
- Glutamate biosynthesis V
- Glutamine biosynthesis I
- Glycine biosynthesis I
- Histidine biosynthesis I
- Homocysteine biosynthesis
- Homoserine biosynthesis
- Isoleucine biosynthesis from threonine
- Leucine biosynthesis
- Lysine biosynthesis I
- Lysine biosynthesis II
- Lysine biosynthesis VI
- Methionine biosynthesis II
- Ornithine biosynthesis
- Phenylalanine biosynthesis I
- Tryptophan biosynthesis
- Proline biosynthesis I
- Proline biosynthesis V (from arginine)
- Threonine biosynthesis from homoserine
- Valine biosynthesis
- Chorismate biosynthesis
- Glycine betaine biosynthesis III

Members (sub-pathways included) (202): LOC111986756, LOC112004508, LOC112011622, LOC112013244, LOC112017867, LOC112023739, LOC112024944, LOC112027005, LOC112027895, LOC112032025, LOC112032064, LOC112032193, LOC112040572, LOC112040636, gene-CFP56_02267, gene-CFP56_05009, gene-CFP56_05123, gene-CFP56_05145, gene-CFP56_05259, gene-CFP56_05266, gene-CFP56_05267, gene-CFP56_05269, gene-CFP56_05280, gene-CFP56_05482, gene-CFP56_05843, gene-CFP56_05844, gene-CFP56_06012, gene-CFP56_06447, gene-CFP56_06598, gene-CFP56_06924, gene-CFP56_07001, gene-CFP56_07272, gene-CFP56_07337, gene-CFP56_08481, gene-CFP56_10755, gene-CFP56_10864, gene-CFP56_10865, gene-CFP56_10867, gene-CFP56_12574, gene-CFP56_12640, gene-CFP56_13576, gene-CFP56_13584, gene-CFP56_13585, gene-CFP56_13586, gene-CFP56_13587, gene-CFP56_14050, gene-CFP56_14545, gene-CFP56_14747, gene-CFP56_14968, gene-CFP56_15595, gene-CFP56_15899, gene-CFP56_16055, gene-CFP56_16059, gene-CFP56_16086, gene-CFP56_16344, gene-CFP56_17195, gene-CFP56_17963, gene-CFP56_18657, gene-CFP56_18665, gene-CFP56_18742, gene-CFP56_18792, gene-CFP56_18827, gene-CFP56_18830, gene-CFP56_19724, gene-CFP56_19768, gene-CFP56_20099, gene-CFP56_22070, gene-CFP56_22073, gene-CFP56_22585, gene-CFP56_22687, gene-CFP56_22906, gene-CFP56_23032, gene-CFP56_23148, gene-CFP56_23162, gene-CFP56_25537, gene-CFP56_26428, gene-CFP56_26440, gene-CFP56_27256, gene-CFP56_28005, gene-CFP56_28158, gene-CFP56_28998, gene-CFP56_28999, gene-CFP56_29000, gene-CFP56_29001, gene-CFP56_29029, gene-CFP56_29163, gene-CFP56_29624, gene-CFP56_30544, gene-CFP56_31174, gene-CFP56_31871, gene-CFP56_31973, gene-CFP56_32063, gene-CFP56_33014, gene-CFP56_33186, gene-CFP56_34021, gene-CFP56_34023, gene-CFP56_34091, gene-CFP56_34475, gene-CFP56_35052, gene-CFP56_35226, gene-CFP56_35768, gene-CFP56_36130, gene-CFP56_36498, gene-CFP56_36614, gene-CFP56_36823, gene-CFP56_36828, gene-CFP56_36929, gene-CFP56_37443, gene-CFP56_37541, gene-CFP56_37867, gene-CFP56_38572, gene-CFP56_39764, gene-CFP56_39770, gene-CFP56_39893, gene-CFP56_40195, gene-CFP56_40373, gene-CFP56_40696, gene-CFP56_41856, gene-CFP56_41857, gene-CFP56_43203, gene-CFP56_43380, gene-CFP56_43381, gene-CFP56_44512, gene-CFP56_44796, gene-CFP56_44833, gene-CFP56_44950, gene-CFP56_44997, gene-CFP56_45498, gene-CFP56_45566, gene-CFP56_45645, gene-CFP56_45930, gene-CFP56_46149, gene-CFP56_46233, gene-CFP56_46276, gene-CFP56_46367, gene-CFP56_47008, gene-CFP56_47829, gene-CFP56_48171, gene-CFP56_48237, gene-CFP56_48416, gene-CFP56_48972, gene-CFP56_49403, gene-CFP56_50641, gene-CFP56_51357, gene-CFP56_51373, gene-CFP56_52683, gene-CFP56_52690, gene-CFP56_52945, gene-CFP56_53071, gene-CFP56_54808, gene-CFP56_55202, gene-CFP56_55225, gene-CFP56_55558, gene-CFP56_55574, gene-CFP56_55716, gene-CFP56_55746, gene-CFP56_55748, gene-CFP56_55749, gene-CFP56_56368, gene-CFP56_56392, gene-CFP56_57814, gene-CFP56_58077, gene-CFP56_58263, gene-CFP56_58354, gene-CFP56_58378, gene-CFP56_58677, gene-CFP56_59271, gene-CFP56_59736, gene-CFP56_59953, gene-CFP56_60072, gene-CFP56_61001, gene-CFP56_61678, gene-CFP56_61722, gene-CFP56_62289, gene-CFP56_62292, gene-CFP56_62569, gene-CFP56_62581, gene-CFP56_62584, gene-CFP56_62973, gene-CFP56_63858, gene-CFP56_64366, gene-CFP56_64367, gene-CFP56_65105, gene-CFP56_65667, gene-CFP56_66038, gene-CFP56_66225, gene-CFP56_68008, gene-CFP56_68839, gene-CFP56_69603, gene-CFP56_69828, gene-CFP56_70167, gene-CFP56_70714, gene-CFP56_71312, gene-CFP56_71993, gene-CFP56_72861, gene-CFP56_73476, gene-CFP56_73697, gene-CFP56_73738, gene-CFP56_74716, gene-CFP56_75392, gene-CFP56_75838, gene-CFP56_77590